Pathway: Sulfur metabolism - Candidozyma auris
KEGG pathway caur00920
Organism: Candidozyma auris (Eukaryotes > Fungi > Ascomycetes > Pichiomycetes)
Genes are placed on KEGG's reference pathway by orthology. The organism may not use every step.
Class: Metabolism > Energy metabolism

## Assimilatory sulfate reduction, sulfate => H2S (module M00176, complete in this genome)
1. Sulfate <=> Adenylyl sulfate. ATP + Sulfate <=> Diphosphate + Adenylyl sulfate (R00529, EC 2.7.7.4). Catalysed by sulfate adenylyltransferase: CJI96_0004852, CJI96_0004912.
2. Adenylyl sulfate => 3'-Phosphoadenylyl sulfate. ATP + Adenylyl sulfate <=> ADP + 3'-Phosphoadenylyl sulfate (R00509, EC 2.7.1.25). Catalysed by adenylylsulfate kinase: CJI96_0000825.
3. 3'-Phosphoadenylyl sulfate => Sulfite. Thioredoxin + 3'-Phosphoadenylyl sulfate <=> Thioredoxin disulfide + Sulfite + Adenosine 3',5'-bisphosphate (R02021, EC 1.8.4.8). Catalysed by phosphoadenosine phosphosulfate reductase: CJI96_0004094.
4. Sulfite <=> Hydrogen sulfide. Hydrogen sulfide + 3 NADP+ + 3 H2O <=> Sulfite + 3 NADPH + 3 H+ (R00858, EC 1.8.1.2). Catalysed by sulfite reductase (NADPH) flavoprotein alpha-component: CJI96_0002085; sulfite reductase (NADPH) hemoprotein beta-component: CJI96_0003067.

## Further reactions
- O-Acetyl-L-serine + Hydrogen sulfide => L-Cysteine. O-Acetyl-L-serine + Hydrogen sulfide <=> L-Cysteine + Acetate (R00897, EC 2.5.1.47). Catalysed by cysteine synthase: CJI96_0004289, CJI96_0004800, CJI96_0004860; O-acetylhomoserine/O-acetylserine sulfhydrylase: CJI96_0001955.
- Sulfate <=> Adenylyl sulfate. ADP + Sulfate <=> Orthophosphate + Adenylyl sulfate (R00530, EC 2.7.7.5). Catalysed by sulfate adenylyltransferase (ADP) / ATP adenylyltransferase: CJI96_0001213.
- 3'-Phosphoadenylyl sulfate => Adenylyl sulfate. 3'-Phosphoadenylyl sulfate + H2O <=> Adenylyl sulfate + Orthophosphate (R00508, EC 3.1.3.7). Catalysed by 3'(2'), 5'-bisphosphate nucleotidase: CJI96_0000256.
- O-Succinyl-L-homoserine + Hydrogen sulfide => Succinate + L-Homocysteine. O-Succinyl-L-homoserine + Hydrogen sulfide <=> L-Homocysteine + Succinate (R01288, EC 2.5.1.48). Catalysed by cystathionine gamma-synthase: CJI96_0001762.
- Thiosulfate => Sulfite. Thiosulfate + Cyanide ion <=> Sulfite + Thiocyanate (R01931, EC 2.8.1.1). Catalysed by thiosulfate/3-mercaptopyruvate sulfurtransferase: CJI96_0002356.
- L-Homoserine => O-Succinyl-L-homoserine. Succinyl-CoA + L-Homoserine <=> CoA + O-Succinyl-L-homoserine (R01777, EC 2.3.1.46). Catalysed by homoserine O-acetyltransferase/O-succinyltransferase: CJI96_0000550.

## Modules complete in this genome
- Assimilatory sulfate reduction, sulfate => H2S (M00176)
